Organism: Glycine soja
Source: PlantRegMap
Method: promoter scan with the factor's binding motif, no further support

Genes with the motif in their promoter (220):
glysoja_000098, glysoja_000109, glysoja_000205, glysoja_000240, glysoja_000313, glysoja_000315, glysoja_000331, glysoja_000361, glysoja_000373, glysoja_000610, glysoja_002960, glysoja_003156, glysoja_003538, glysoja_003703, glysoja_003865, glysoja_003945, glysoja_003987, glysoja_004678, glysoja_005108, glysoja_005435, glysoja_005521, glysoja_005567, glysoja_005595, glysoja_005922, glysoja_006002,
glysoja_006424, glysoja_006527, glysoja_006609, glysoja_006909, glysoja_007133, glysoja_007443, glysoja_007574, glysoja_007764, glysoja_007896, glysoja_008155, glysoja_008487, glysoja_008492, glysoja_008945, glysoja_009011, glysoja_009332, glysoja_009362, glysoja_010101, glysoja_010755, glysoja_011471, glysoja_011714, glysoja_012097, glysoja_012115, glysoja_012166, glysoja_012370, glysoja_012371,
glysoja_012465, glysoja_012489, glysoja_012924, glysoja_012952, glysoja_013032, glysoja_013446, glysoja_013643, glysoja_013786, glysoja_014183, glysoja_014232, glysoja_014579, glysoja_015286, glysoja_015290, glysoja_015353, glysoja_015748, glysoja_016122, glysoja_016429, glysoja_016585, glysoja_016690, glysoja_016803, glysoja_016856, glysoja_017058, glysoja_017559, glysoja_018017, glysoja_018038,
glysoja_018066, glysoja_018506, glysoja_018638, glysoja_018923, glysoja_019076, glysoja_019166, glysoja_019903, glysoja_019966, glysoja_020113, glysoja_020190, glysoja_021238, glysoja_021312, glysoja_021502, glysoja_021539, glysoja_021575, glysoja_021691, glysoja_021764, glysoja_021802, glysoja_022293, glysoja_022460, glysoja_022655, glysoja_022670, glysoja_022731, glysoja_023385, glysoja_023718,
glysoja_023895, glysoja_023910, glysoja_024012, glysoja_024186, glysoja_024657, glysoja_024782, glysoja_024802, glysoja_025020, glysoja_025175, glysoja_025251, glysoja_025338, glysoja_025473, glysoja_025517, glysoja_025783, glysoja_025963, glysoja_026016, glysoja_026760, glysoja_026836, glysoja_026839, glysoja_027523, glysoja_027653, glysoja_028774, glysoja_029021, glysoja_029233, glysoja_029595,
glysoja_029628, glysoja_029892, glysoja_030144, glysoja_030296, glysoja_030759, glysoja_030760, glysoja_030884, glysoja_031031, glysoja_031356, glysoja_031434, glysoja_031500, glysoja_031748, glysoja_032068, glysoja_032162, glysoja_032204, glysoja_032649, glysoja_032656, glysoja_032785, glysoja_033089, glysoja_033252, glysoja_033255, glysoja_033799, glysoja_034220, glysoja_034243, glysoja_034354,
glysoja_034475, glysoja_034813, glysoja_035012, glysoja_035040, glysoja_035104, glysoja_035143, glysoja_035295, glysoja_035472, glysoja_035747, glysoja_035942, glysoja_036061, glysoja_036198, glysoja_037401, glysoja_037441, glysoja_037610, glysoja_037640, glysoja_037767, glysoja_037865, glysoja_037934, glysoja_039281, glysoja_039290, glysoja_039359, glysoja_039550, glysoja_039776, glysoja_039850,
glysoja_039940, glysoja_040493, glysoja_040531, glysoja_040643, glysoja_041070, glysoja_041071, glysoja_041248, glysoja_041341, glysoja_041736, glysoja_041835, glysoja_041970, glysoja_042128, glysoja_042245, glysoja_042557, glysoja_042747, glysoja_042752, glysoja_043269, glysoja_043611, glysoja_043647, glysoja_044350, glysoja_044852, glysoja_044907, glysoja_044996, glysoja_045296, glysoja_045979,
glysoja_046496, glysoja_046498, glysoja_046791, glysoja_046838, glysoja_046841, glysoja_046991, glysoja_047034, glysoja_047545, glysoja_047889, glysoja_048024, glysoja_048089, glysoja_048128, glysoja_048237, glysoja_048366, glysoja_048419, glysoja_048934, glysoja_049377, glysoja_049735, glysoja_049790, glysoja_050384

Regulon: glysoja_006084 targets
